Organism: Daucus carota
Source: MapMan bin assignment (PLAZA 5.0)

Protein factor (2):
DCAR_017341 DCAR_022912

SiRNA-binding factor (2):
DCAR_007791 DCAR_004316

MapMan bin: Chromatin organisation > DNA methylation > RNA-directed DNA methylation (RdDM) pathway > non-canonical RdDM pathway
Identifier: 12.5.1.15
Parent bin: Chromatin organisation > DNA methylation > RNA-directed DNA methylation (RdDM) pathway
Child terms with annotated genes: Chromatin organisation > DNA methylation > RNA-directed DNA methylation (RdDM) pathway > non-canonical RdDM pathway > protein factor (NERD) (2); Chromatin organisation > DNA methylation > RNA-directed DNA methylation (RdDM) pathway > non-canonical RdDM pathway > siRNA-binding factor (AGO2) (2)
